Organism: Enteroscipio rubneri. Proteins placed by automatic annotation (unreviewed entries).

Sub-pathway: 1-deoxy-D-xylulose 5-phosphate from D-glyceraldehyde 3-phosphate and pyruvate
Step 1 of 1: 1-deoxy-D-xylulose-5-phosphate synthase (EC 2.2.1.7). Genes: dxs (C2L71_01335, A0A2K2UEA1)
  D-glyceraldehyde 3-phosphate + pyruvate + H(+) = 1-deoxy-D-xylulose 5-phosphate + CO2 [RHEA:12605]

Pathway: 1-deoxy-D-xylulose 5-phosphate biosynthesis (metabolic intermediate biosynthesis) in Enteroscipio rubneri.
